Organism: Oryza sativa Kitaake
Source: MapMan bin assignment (PLAZA 5.0)

Genes assigned to this bin (1):
- OsKitaake02g117200

MapMan bin: Amino acid metabolism > biosynthesis > shikimate family > tryptophan > phosphoribosyanthranilate isomerase
Identifier: 4.1.5.3.3
Parent bin: Amino acid metabolism > biosynthesis > shikimate family > tryptophan
